A KEGG organism pathway
Organism: Pigmentibacter sp. JX0631 (Prokaryotes > Bacteria > Bdellovibrionota > Pigmentibacter)
The steps and any description are KEGG's general ones. This genome's genes are matched to them by orthology.

Reaction sequence 1 (genes listed for only part of it)
Step 1: UDP-N-acetyl-alpha-D-glucosamine => UDP-3-O-(3-hydroxytetradecanoyl)-N-acetylglucosamine. (3R)-3-Hydroxytetradecanoyl-[acyl-carrier protein] + UDP-N-acetyl-alpha-D-glucosamine <=> Acyl-carrier protein + UDP-3-O-(3-hydroxytetradecanoyl)-N-acetylglucosamine (R04567, EC 2.3.1.129). Catalysed by UDP-N-acetylglucosamine acyltransferase: lpxA (QEJ31_06075).
Step 2: UDP-3-O-(3-hydroxytetradecanoyl)-N-acetylglucosamine => UDP-3-O-(3-hydroxytetradecanoyl)-D-glucosamine. UDP-3-O-(3-hydroxytetradecanoyl)-N-acetylglucosamine + H2O <=> UDP-3-O-(3-hydroxytetradecanoyl)-D-glucosamine + Acetate (R04587, EC 3.5.1.108). Catalysed by UDP-3-O-[3-hydroxymyristoyl] N-acetylglucosamine deacetylase: lpxC (QEJ31_06980).
Step 3: UDP-3-O-(3-hydroxytetradecanoyl)-D-glucosamine => UDP-2,3-bis(3-hydroxytetradecanoyl)glucosamine. UDP-3-O-(3-hydroxytetradecanoyl)-D-glucosamine + (3R)-3-Hydroxytetradecanoyl-[acyl-carrier protein] <=> UDP-2,3-bis(3-hydroxytetradecanoyl)glucosamine + Acyl-carrier protein (R04550, EC 2.3.1.191). Catalysed by UDP-3-O-[3-hydroxymyristoyl] glucosamine N-acyltransferase: lpxD (QEJ31_06065).
Step 4: UDP-2,3-bis(3-hydroxytetradecanoyl)glucosamine => Lipid X. UDP-2,3-bis(3-hydroxytetradecanoyl)glucosamine + H2O <=> UMP + Lipid X (R04549, EC 3.6.1.54). Catalysed by UDP-2,3-diacylglucosamine hydrolase: QEJ31_08900.
Step 5: UDP-2,3-bis(3-hydroxytetradecanoyl)glucosamine + Lipid X => Lipid A disaccharide. UDP-2,3-bis(3-hydroxytetradecanoyl)glucosamine + Lipid X <=> UDP + Lipid A disaccharide (R04606, EC 2.4.1.182). Catalysed by lipid-A-disaccharide synthase: lpxB (QEJ31_06080).
Step 6: Lipid A disaccharide => 2,3,2'3'-Tetrakis(3-hydroxytetradecanoyl)-D-glucosaminyl-1,6-beta-D-glucosamine 1,4'-bisphosphate. ATP + Lipid A disaccharide <=> ADP + 2,3,2'3'-Tetrakis(3-hydroxytetradecanoyl)-D-glucosaminyl-1,6-beta-D-glucosamine 1,4'-bisphosphate (R04657, EC 2.7.1.130). Catalysed by tetraacyldisaccharide 4'-kinase: QEJ31_06090.
Step 7: 2,3,2'3'-Tetrakis(3-hydroxytetradecanoyl)-D-glucosaminyl-1,6-beta-D-glucosamine 1,4'-bisphosphate => 3-Deoxy-D-manno-octulosonyl-lipid IV(A). 2,3,2'3'-Tetrakis(3-hydroxytetradecanoyl)-D-glucosaminyl-1,6-beta-D-glucosamine 1,4'-bisphosphate + CMP-3-deoxy-D-manno-octulosonate <=> 3-Deoxy-D-manno-octulosonyl-lipid IV(A) + CMP (R04658, EC 2.4.99.12). Catalysed by 3-deoxy-D-manno-octulosonic-acid transferase: QEJ31_07330.
Step 8: 3-Deoxy-D-manno-octulosonyl-lipid IV(A) => KDO2-lipid IVA. 3-Deoxy-D-manno-octulosonyl-lipid IV(A) + CMP-3-deoxy-D-manno-octulosonate <=> KDO2-lipid IVA + CMP (R05074, EC 2.4.99.13). Catalysed by 3-deoxy-D-manno-octulosonic-acid transferase: QEJ31_07330.
Step 9: KDO2-lipid IVA => Lauroyl-KDO2-lipid IV(A). Dodecanoyl-[acyl-carrier protein] + KDO2-lipid IVA <=> Lauroyl-KDO2-lipid IV(A) + Acyl-carrier protein (R05146, EC 2.3.1.241). Catalysed by Kdo2-lipid IVA lauroyltransferase/acyltransferase: QEJ31_00445, QEJ31_01845.
Step 10: Lauroyl-KDO2-lipid IV(A) => KDO2-lipid A. Reaction R05075. No gene is listed for this step.

Further reactions
  1-Dephospho-KDO2-lipid A => 1-PEtN-KDO2-lipid A. Phosphatidylethanolamine + 1-Dephospho-KDO2-lipid A <=> Diacylglycerol + 1-PEtN-KDO2-lipid A (R12202, EC 2.7.8.43). Catalysed by lipid A ethanolaminephosphotransferase: QEJ31_06675.
  KDO2-lipid A => KDO2-lipid A 1-(2-aminoethyl diphosphate). Phosphatidylethanolamine + KDO2-lipid A <=> Diacylglycerol + KDO2-lipid A 1-(2-aminoethyl diphosphate) (R11555, EC 2.7.8.43). Catalysed by lipid A ethanolaminephosphotransferase: QEJ31_06675.
  KDO2-lipid A 1-(2-aminoethyl diphosphate) => KDO2-lipid A 1,4'-bis(2-aminoethyl diphosphate). Phosphatidylethanolamine + KDO2-lipid A 1-(2-aminoethyl diphosphate) <=> Diacylglycerol + KDO2-lipid A 1,4'-bis(2-aminoethyl diphosphate) (R11557, EC 2.7.8.43). Catalysed by lipid A ethanolaminephosphotransferase: QEJ31_06675.
  D-Arabinose 5-phosphate => 3-Deoxy-D-manno-octulosonate 8-phosphate. 3-Deoxy-D-manno-octulosonate 8-phosphate + Orthophosphate <=> Phosphoenolpyruvate + D-Arabinose 5-phosphate + H2O (R03254, EC 2.5.1.55). Catalysed by 2-dehydro-3-deoxyphosphooctonate aldolase (KDO 8-P synthase): kdsA (QEJ31_13775).
  3-Deoxy-D-manno-octulosonate => CMP-3-deoxy-D-manno-octulosonate. CTP + 3-Deoxy-D-manno-octulosonate <=> Diphosphate + CMP-3-deoxy-D-manno-octulosonate (R03351, EC 2.7.7.38). Catalysed by 3-deoxy-manno-octulosonate cytidylyltransferase (CMP-KDO synthetase): kdsB (QEJ31_03700).
  Sedoheptulose 7-phosphate <=> D-glycero-beta-D-manno-Heptose 7-phosphate (R05645, EC 5.3.1.28). Catalysed by D-sedoheptulose 7-phosphate isomerase: QEJ31_04425.
  D-glycero-beta-D-manno-Heptose 7-phosphate => D-glycero-beta-D-manno-Heptose 1,7-bisphosphate. ATP + D-glycero-beta-D-manno-Heptose 7-phosphate <=> ADP + D-glycero-beta-D-manno-Heptose 1,7-bisphosphate (R05646, EC 2.7.1.167). Catalysed by D-beta-D-heptose 7-phosphate kinase / D-beta-D-heptose 1-phosphate adenosyltransferase: rfaE2 (QEJ31_10260).
  D-glycero-beta-D-manno-Heptose 1-phosphate => ADP-D-glycero-beta-D-manno-heptose. ATP + D-glycero-beta-D-manno-Heptose 1-phosphate <=> Diphosphate + ADP-D-glycero-beta-D-manno-heptose (R05644, EC 2.7.7.70). Catalysed by D-beta-D-heptose 7-phosphate kinase / D-beta-D-heptose 1-phosphate adenosyltransferase: rfaE2.
  ADP-D-glycero-beta-D-manno-heptose <=> ADP-L-glycero-beta-D-manno-heptose (R05176, EC 5.1.3.20). Catalysed by ADP-L-glycero-D-manno-heptose 6-epimerase: rfaD (QEJ31_02105).
  Sedoheptulose 7-phosphate <=> D-glycero-alpha-D-manno-Heptose 7-phosphate (R09769, EC 5.3.1.28). Catalysed by D-sedoheptulose 7-phosphate isomerase: QEJ31_04425.
  D-glycero-alpha-D-manno-Heptose 7-phosphate => D-glycero-alpha-D-manno-Heptose 1,7-bisphosphate. D-glycero-alpha-D-manno-Heptose 7-phosphate + ATP <=> D-glycero-alpha-D-manno-Heptose 1,7-bisphosphate + ADP (R09770, EC 2.7.1.168). Catalysed by D-glycero-alpha-D-manno-heptose-7-phosphate kinase: QEJ31_04455.
  Octadecanoyl-[acyl-carrier protein] + H. pylori KDO2-lipid IVA <=> Stearoyl-KDO2-lipid IVA + Acyl-carrier protein (R12193, EC 2.3.1.-). Catalysed by Kdo2-lipid IVA lauroyltransferase/acyltransferase: QEJ31_00445, QEJ31_01845.
  D-Arabinose 5-phosphate <=> D-Ribulose 5-phosphate (R01530, EC 5.3.1.13). Catalysed by arabinose-5-phosphate isomerase: QEJ31_11910.
  3-Deoxy-D-manno-octulosonyl-lipid IV(A) + CMP-3-deoxy-D-manno-octulosonate <=> Di[3-deoxy-D-manno-octulosonyl]-lipid IV(A) + CMP (R06285, EC 2.4.99.13). Catalysed by 3-deoxy-D-manno-octulosonic-acid transferase: QEJ31_07330.

Other genes on the map
  QEJ31_08040: glycosyltransferase family 9 protein [K02843; EC 2.4.99.24]
  QEJ31_11660: glycosyltransferase family 9 protein [K02843; EC 2.4.99.24]

The pathway described above: Lipopolysaccharide biosynthesis - Pigmentibacter sp. JX0631
KEGG pathway pij00540
Class: Metabolism > Glycan biosynthesis and metabolism
